Alternate Carbon Metabolism in Cyclobacterium qasimii M12 11B
Subsystem of EMBL GEMs Cyclobacterium qasimii M12 11B, a genome-scale metabolic model of Cyclobacterium qasimii M12 11B. It holds 85 reactions and 72 genes.
The model file names no subsystems; reactions are grouped by the subsystem or pathway that their identifiers have in BiGG, VMH, KEGG or MetaCyc, so a group may be only a fragment of its pathway.

reaction | equation | compartment | EC | gene rule | PMID
2-dehydro-D-gluconate reductase (NADH) | H+ + NADH + 2-Dehydro-D-gluconate → D-Gluconate + NAD+ | cytosol | - | WP_020892758.1 | -
5-dehydro-D-gluconate reductase | 5-Dehydro-D-gluconate + H+ + NADPH ⇌ D-Gluconate + NADP+ | cytosol | 1.1.1.69 | WP_081652376.1 | -
2-dehydro-D-gluconate reductase (NADPH) | H+ + NADPH + 2-Dehydro-D-gluconate → D-Gluconate + NADP+ | cytosol | 1.1.1.215 | WP_020892758.1 | -
2hh24dd hydratase | H2O + 2-Hydroxyhepta-2-4-dienedioate → 2,4-Dihydroxyhept-2-enedioate | cytosol | - | WP_020889807.1 | -
2,4-dihydroxyhept-2-ene-1,7-dioic acid aldolase | 2,4-Dihydroxyhept-2-enedioate → Pyruvate + Succinic semialdehyde | cytosol | 4.1.2.52 | WP_020890093.1 | -
2-dehydro-3-deoxy-6-phosphogalactonate aldolase | 2-Dehydro-3-deoxy-D-galactonate 6-phosphate ⇌ Glyceraldehyde 3-phosphate + Pyruvate | cytosol | 4.1.2.55 | - | -
Tagatose-bisphosphate aldolase | D-Tagatose 1,6-biphosphate ⇌ Dihydroxyacetone phosphate + Glyceraldehyde 3-phosphate | cytosol | 4.1.2.40 | - | -
Glycerol-3-phosphate dehydrogenase (NADP) | Glycerol 3-phosphate + NADP+ ⇌ Dihydroxyacetone phosphate + H+ + NADPH | cytosol | 1.1.1.94 | WP_020892558.1 | -
Arabinose-5-phosphate isomerase | D-Ribulose 5-phosphate ⇌ D-Arabinose 5-phosphate | cytosol | 5.3.1.13 | WP_020892692.1 | -
N-acetylmuramate 6-phosphate hydrolase | N-acetylmuramate 6-phosphate + H2O → N-Acetyl-D-glucosamine 6-phosphate + D-Lactate | cytosol | 4.2.1.126 | WP_020892695.1 | -
N-acetylglucosamine-6-phosphate deacetylase | N-Acetyl-D-glucosamine 6-phosphate + H2O → Acetate + D-Glucosamine 6-phosphate | cytosol | 3.5.1.25 | WP_081652347.1 | -
Glucosamine-6-phosphate deaminase | D-Glucosamine 6-phosphate + H2O → D-Fructose 6-phosphate + Ammonium | cytosol | 3.5.99.6 | WP_020890371.1 or WP_020892991.1 | -
Mannose-6-phosphate isomerase | D-Mannose 6-phosphate ⇌ D-Fructose 6-phosphate | cytosol | 5.3.1.8 | WP_040416495.1 | -
N-Acetylneuraminate lyase | N-Acetylneuraminate → N-Acetyl-D-mannosamine + Pyruvate | cytosol | 4.1.3.3 | WP_020891859.1 | -
Alcohol dehydrogenase (methanol) | Methanol + NAD+ ⇌ Formaldehyde + H+ + NADH | cytosol | 1.1.1.244 | WP_020890449.1 or WP_020891202.1 | -
Alcohol dehydrogenase (glycerol) | D-Glyceraldehyde + H+ + NADH ⇌ Glycerol + NAD+ | cytosol | 1.1.1.72 | WP_020891202.1 | -
Glycerol kinase | ATP + Glycerol → ADP + Glycerol 3-phosphate + H+ | cytosol | 2.7.1.30 | WP_020891909.1 | -
Alcohol dehydrogenase (butanol) | NAD+ + Butanol ⇌ Butanal + H+ + NADH | cytosol | 1.1.1, 1.1.1.- | WP_020891202.1 | -
Aldehyde dehydrogenase (propanal, NADP) | H2O + NADP+ + Propanal → 2 H+ + NADPH + Propionate (n-C3:0) | cytosol | - | WP_051160183.1 | -
Acetate-CoA ligase (ADP-forming) | ATP + CoA + Propionate (n-C3:0) → ADP + Phosphate + Propanoyl-CoA | cytosol | 6.2.1.13 | WP_020893893.1 | -
Pyruvate synthase | 2-Oxobutanoate + CoA + Ferredoxin (oxidized form 4:2) ⇌ CO2 + H+ + Propanoyl-CoA + Ferredoxin (reduced form 4:2) | cytosol | - | - | -
4-methyl-2-oxopentaoate dehydrogenase (ferredoxin) | 4-Methyl-2-oxopentanoate + CoA + Ferredoxin (oxidized form 4:2) ⇌ CO2 + H+ + Isovaleryl-CoA + Ferredoxin (reduced form 4:2) | cytosol | - | - | -
3-methyl-2-oxopentanoate dehydrogenase (ferredoxin) | (S)-3-Methyl-2-oxopentanoate + CoA + Ferredoxin (oxidized form 4:2) ⇌ CO2 + H+ + 2-Methylbutanoyl-CoA + Ferredoxin (reduced form 4:2) | cytosol | - | - | -
3-oxoacid CoA-transferase (Succinyl-CoA: 3-methylbutanoate) | Succinyl-CoA + 3-Methylbutanoic acid ⇌ Succinate + Isovaleryl-CoA | cytosol | - | - | -
Propanoyl-CoA: succinate CoA-transferase | Propanoyl-CoA + Succinate → Propionate (n-C3:0) + Succinyl-CoA | cytosol | 2.8.3.1 | - | -
Allantoate amidohydrolase | Allantoate + 2 H+ + 2 H2O → CO2 + 2 Ammonium + (-)-Ureidoglycolate | cytosol | 3.5.3.9 | - | -
Altronate hydrolase | D-Altronate → 2-Dehydro-3-deoxy-D-gluconate + H2O | cytosol | 4.2.1.7 | WP_040416820.1 | -
2-dehydro-3-deoxygluconokinase | 2-Dehydro-3-deoxy-D-gluconate + ATP → 2-Dehydro-3-deoxy-D-gluconate 6-phosphate + ADP + H+ | cytosol | 2.7.1.45 | WP_020890137.1 | -
L-fucose isomerase | D Arabinose ⇌ D-Ribulose | cytosol | 5.3.1.3 | WP_020893482.1 | -
L-arabinose isomerase | L-Arabinose ⇌ L-Ribulose | cytosol | 5.3.1.4 | WP_020890629.1 | -
L-ribulokinase (L-ribulose) | ATP + L-Ribulose → ADP + H+ + L-Ribulose 5-phosphate | cytosol | 2.7.1.16 | - | -
L-ribulose-phosphate 4-epimerase | L-Ribulose 5-phosphate ⇌ D-Xylulose 5-phosphate | cytosol | 5.1.3.4 | WP_020890630.1 | -
Arginine deiminase | L-Arginine + H2O → L-Citrulline + Ammonium | cytosol | 3.5.3.6 | WP_020888601.1 | -
3,5-cyclic-nucleotide phosphodiesterase | H2O + Cyclic diguanosine monophosphate → H+ + 5-Phosphoguanylyl(3->5)guanosine | cytosol | - | WP_020888693.1 or WP_020889873.1 or WP_020892596.1 or WP_020893764.1 or WP_040417278.1 | -
Cytidine hydrolase | Cytidine + H2O → Cytosine + D-Ribose | cytosol | 3.2.2.8 | WP_020892523.1 | -
Ribokinase | ATP + D-Ribose → ADP + H+ + Alpha-D-Ribose 5-phosphate | cytosol | 2.7.1.15 | WP_020892524.1 | -
Deoxyribokinase | ATP + Deoxyribose → 2-Deoxy-D-ribose 5-phosphate + ADP + H+ | cytosol | 2.7.1.15 | - | -
Deoxyribose-phosphate aldolase | 2-Deoxy-D-ribose 5-phosphate → Acetaldehyde + Glyceraldehyde 3-phosphate | cytosol | 4.1.2.4 | WP_020889899.1 | -
Aldehyde dehydrogenase (acetaldehyde, NAD) | Acetaldehyde + H2O + NAD+ → Acetate + 2 H+ + NADH | cytosol | 1.2.1.5 | WP_020890339.1 or WP_020891200.1 or WP_051160183.1 | -
Aldehyde dehydrogenase (acetaldehyde, NADP) | Acetaldehyde + H2O + NADP+ → Acetate + 2 H+ + NADPH | cytosol | 1.2.1.5 | WP_051160183.1 | -
Galactonate dehydratase | D-Galactonate → 2-Dehydro-3-deoxy-D-galactonate + H2O | cytosol | 4.2.1.6 | WP_081652270.1 | -
2-dehydro-3-deoxygalactonokinase | 2-Dehydro-3-deoxy-D-galactonate + ATP → 2-Dehydro-3-deoxy-D-galactonate 6-phosphate + ADP + H+ | cytosol | 2.7.1.58 | WP_040413678.1 | -
A-galactosidase (melibiose) | H2O + Melibiose → D-Galactose + D-Glucose | cytosol | 3.2.1.22 | WP_020890601.1 | -
Galactokinase | ATP + D-Galactose ⇌ ADP + Alpha-D-Galactose 1-phosphate + H+ | cytosol | 2.7.1.6 | WP_020893579.1 | -
Xylose isomerase | D-Glucose ⇌ D-Fructose | cytosol | 5.3.1.5 | WP_020890275.1 | -
Hexokinase (D-fructose:ATP) | ATP + D-Fructose → ADP + D-Fructose 6-phosphate + H+ | cytosol | 2.7.1.4 | WP_020890759.1 | -
Glucarate dehydratase | D-Glucarate → 5-Dehydro-4-deoxy-D-glucarate + H2O | cytosol | 4.2.1.40 | WP_040415997.1 | -
5-dehydro-4-deoxyglucarate aldolase | 5-Dehydro-4-deoxy-D-glucarate → 2-Hydroxy-3-oxopropanoate + Pyruvate | cytosol | 4.1.2.20 | WP_020890093.1 | -
Hydroxypyruvate isomerase | Hydroxypyruvate ⇌ 2-Hydroxy-3-oxopropanoate | cytosol | 5.3.1.22 | WP_020890010.1 | -
Tartronate semialdehyde reductase | 2-Hydroxy-3-oxopropanoate + H+ + NADH ⇌ (R)-Glycerate + NAD+ | cytosol | 1.1.1.60 | WP_020890090.1 | -
Galactitol-1-phosphate dehydrogenase | Galactitol 1-phosphate + NAD+ ⇌ H+ + NADH + D-Tagatose 6-phosphate | cytosol | 1.1.1.251, 1.1.1. | WP_020890121.1 | -
Phosphofructokinase | ATP + D-Tagatose 6-phosphate → ADP + H+ + D-Tagatose 1,6-biphosphate | cytosol | 2.7.1.56 | WP_020889386.1 or WP_020889584.1 | -
Glucuronate isomerase (D-glucuronate) | D-Glucuronate ⇌ D-Fructuronate | cytosol | 5.3.1.12 | WP_020894056.1 | -
Mannonate oxidoreductase | D-Mannonate + NAD+ ⇌ D-Fructuronate + H+ + NADH | cytosol | 1.1.1.57 | WP_081652333.1 | -
Glucuronate isomerase (D-galacturonate) | D-Galacturonate ⇌ D-Tagaturonate | cytosol | 5.3.1.12 | WP_020894056.1 | -
Tagaturonate reductase | D-Altronate + NAD+ ⇌ H+ + NADH + D-Tagaturonate | cytosol | 1.1.1.58 | WP_020890274.1 | -
Hydroxypyruvate reductase (NADH) | H+ + Hydroxypyruvate + NADH → (R)-Glycerate + NAD+ | cytosol | 1.1.1.81 | WP_020889159.1 or WP_020889680.1 or WP_020892758.1 or WP_040413819.1 | -
Hydroxypyruvate reductase (NADPH) | H+ + Hydroxypyruvate + NADPH → (R)-Glycerate + NADP+ | cytosol | 1.1.1.81 | WP_020892758.1 | -
Ketoinositol reductase | Myo-Inositol + NADP+ ⇌ H+ + NADPH + 2-Inosose | cytosol | - | WP_020890718.1 or WP_020893246.1 | -
B-galactosidase | H2O + Lactose → D-Galactose + D-Glucose | cytosol | 3.2.1.23 | WP_020892192.1 | -
Lactaldehyde dehydrogenase | H2O + L-Lactaldehyde + NAD+ → 2 H+ + L-Lactate + NADH | cytosol | 1.2.1.22 | WP_051160183.1 | -
Lacaldehyde reductase (S-propane-1,2-diol forming) | H+ + L-Lactaldehyde + NADH ⇌ (S)-Propane-1,2-diol + NAD+ | cytosol | 1.1.1.77 | WP_020891202.1 | -
2-methylcitrate dehydratase | 2-Methylcitrate → Cis-2-Methylaconitate + H2O | cytosol | 4.2.1.79 | - | -
2-methylisocitrate dehydratase | Cis-2-Methylaconitate + H2O ⇌ Methylisocitrate | cytosol | 4.2.1.99 | WP_020891423.1 | -
Maltodextrin glucosidase (maltoheptaose) | H2O + Maltoheptaose → D-Glucose + Maltohexaose | cytosol | 3.2.1.20 | WP_020890601.1 | -
Maltodextrin glucosidase (maltohexaose) | H2O + Maltohexaose → D-Glucose + Maltopentaose | cytosol | 3.2.1.20 | WP_020890601.1 | -
Maltodextrin glucosidase (maltopentaose) | H2O + Maltopentaose → D-Glucose + Maltotetraose | cytosol | 3.2.1.74 | WP_020890601.1 | -
Maltodextrin glucosidase (maltotetraose) | H2O + Maltotetraose → D-Glucose + Maltotriose | cytosol | - | WP_020890601.1 | -
Maltodextrin glucosidase (maltotriose) | H2O + Maltotriose → D-Glucose + Maltose | cytosol | 3.2.1.20 | WP_020890601.1 | -
D-mannonate hydrolyase | D-Mannonate → 2-Dehydro-3-deoxy-D-gluconate + H2O | cytosol | 4.2.1.8 | WP_020891302.1 or WP_040414549.1 | -
Phosphoglycolate phosphatase | 2-Phosphoglycolate + H2O → Glycolate + Phosphate | cytosol | 3.1.3.18 | WP_020893389.1 or WP_040418099.1 | -
Glycolate oxidase | Glycolate + Ubiquinone-8 → Glyoxylate + Ubiquinol-8 | cytosol | - | WP_020892069.1 | -
Glycine transaminase | L-Glutamate + Glyoxylate → 2-Oxoglutarate + Glycine | cytosol | 2.6.1.44 | WP_020889884.1 | -
Glycolate oxidase | Glycolate + Menaquinone 8 → Glyoxylate + Menaquinol 8 | cytosol | - | WP_020892069.1 | -
Glycolate oxidase | 2-Demethylmenaquinone 8 + Glycolate → 2-Demethylmenaquinol 8 + Glyoxylate | cytosol | - | WP_020892069.1 | -
Phosphoglucomutase | D-Glucose 1-phosphate ⇌ D-Glucose 6-phosphate | cytosol | 5.4.2.5 | WP_020889001.1 or WP_040415334.1 | -
Alpha,alpha-trehalose-phosphate synthase (UDP-forming) | D-Glucose 6-phosphate + UDPglucose → H+ + Alpha,alpha'-Trehalose 6-phosphate + UDP | cytosol | 2.4.1.15 | WP_020890588.1 | -
Trehalose-6-phosphate hydrolase | H2O + Alpha,alpha'-Trehalose 6-phosphate → D-Glucose 6-phosphate + D-Glucose | cytosol | 3.2.1.93 | - | -
Phosphomannomutase | D-Mannose 1-phosphate ⇌ D-Mannose 6-phosphate | cytosol | 5.4.2.8 | WP_020893182.1 | -
UDPglucose 4-epimerase | UDPglucose ⇌ UDPgalactose | cytosol | 5.1.3.2 | WP_020888731.1 or WP_020893516.1 or WP_020893797.1 or WP_040415967.1 or WP_040416627.1 | -
Uridine hydrolase | H2O + Uridine → D-Ribose + Uracil | cytosol | 3.2.2.3 | WP_020892523.1 | -
Xylose isomerase | D-Xylose ⇌ D-Xylulose | cytosol | 5.3.1.5 | WP_020890275.1 | -
Xylulokinase | ATP + D-Xylulose → ADP + H+ + D-Xylulose 5-phosphate | cytosol | 2.7.1.17 | WP_020890276.1 | -
L-xylulokinase | ATP + L-Xylulose → ADP + H+ + L-Xylulose 5-phosphate | cytosol | 2.7.1.53 | - | -
L-xylulose 5-phosphate 3-epimerase | L-Xylulose 5-phosphate → L-Ribulose 5-phosphate | cytosol | 5.1.3.22 | WP_020889311.1 or WP_020890630.1 | -

Genes: WP_020892758.1, WP_020889807.1, WP_081652376.1, WP_020892692.1, WP_020893893.1, WP_020892695.1, WP_020891859.1, WP_081652347.1, WP_020890449.1, WP_020891202.1, WP_020890339.1, WP_020891200.1, WP_051160183.1, WP_040416820.1, WP_020893482.1, WP_020890629.1, WP_020888601.1, WP_020888693.1, WP_020889873.1, WP_020892596.1, WP_020893764.1, WP_040417278.1, WP_020892523.1, WP_040413678.1, WP_020890137.1, WP_020890093.1, WP_020889899.1, WP_020892558.1, WP_020890371.1, WP_020892991.1, WP_081652270.1, WP_020893579.1, WP_020890601.1, WP_040415997.1, WP_020890121.1, WP_020892069.1, WP_020891909.1, WP_020889884.1, WP_020894056.1, WP_020890759.1, WP_020890010.1, WP_020889159.1, WP_020889680.1, WP_040413819.1, WP_020890718.1, WP_020893246.1, WP_020892192.1, WP_040416495.1, WP_081652333.1, WP_020891423.1, WP_020891302.1, WP_040414549.1, WP_020889386.1, WP_020889584.1, WP_020893389.1, WP_040418099.1, WP_020889001.1, WP_040415334.1, WP_020893182.1, WP_020892524.1, WP_020890630.1, WP_020890274.1, WP_020890588.1, WP_020890090.1, WP_020888731.1, WP_020893516.1, WP_020893797.1, WP_040415967.1, WP_040416627.1, WP_020889311.1, WP_020890275.1, WP_020890276.1